One subsystem of EMBL GEMs Thauera chlorobenzoica 3CB1, a genome-scale metabolic model of Thauera chlorobenzoica 3CB1: 38 reactions and 41 genes.
The model file names no subsystems; reactions are grouped by the subsystem or pathway that their identifiers have in BiGG, VMH, KEGG or MetaCyc, so a group may be only a fragment of its pathway.

- H+ [extracellular space] + 2-Phosphoglycolate [extracellular space] <=> 2-Phosphoglycolate [cytosol] + H+ [cytosol]. 2 Phosphoglycolate transport inout via proton symport, no gene assigned.
- Putrescine [cytosol] + Agmatine [periplasm] <=> Agmatine [cytosol] + Putrescine [periplasm]. Agmatine/putrescine antiporter (periplasm), encoded by WP_075146623.1.
- ATP [cytosol] + H2O [cytosol] + L-Alanine [extracellular space] => ADP [cytosol] + L-Alanine [cytosol] + H+ [cytosol] + Phosphate [cytosol]. L-alanine transport via ABC system, encoded by WP_075147516.1 and WP_075147742.1 and WP_075148419.1 and WP_075148420.1 and WP_075149592.1.
- Beta-Alanine [extracellular space] + H+ [extracellular space] => Beta-Alanine [cytosol] + H+ [cytosol]. Beta Alanine transport in via proton symport, no gene assigned.
- Cadmium [cytosol] + H+ [extracellular space] + Potassium [extracellular space] => H+ [cytosol] + Potassium [cytosol] + Cadmium [extracellular space]. Cadminum transport out via antiport, encoded by WP_002937760.1.
- Citrate [extracellular space] + H+ [extracellular space] + Nickel [extracellular space] => Citrate [cytosol] + H+ [cytosol] + Nickel [cytosol]. Citrate transport in via Ni complex, no gene assigned.
- Co2+ [cytosol] <=> Co2+ [extracellular space]. Cobalt (Co+2) transport via diffusion (extracellular to cytoplasm), encoded by WP_075148830.1.
- ATP [cytosol] + Cu2+ [cytosol] + H2O [cytosol] => ADP [cytosol] + H+ [cytosol] + Phosphate [cytosol] + Cu2+ [extracellular space]. Copper export via ATPase (EC 3.6.3.4), encoded by WP_075147236.1 or WP_075149265.1.
- H+ [extracellular space] + Diacetyl [cytosol] => H+ [cytosol] + Diacetyl [extracellular space]. Diacetyl transport out via proton antiport, no gene assigned.
- D-Alanine [extracellular space] + H+ [extracellular space] <=> D-Alanine [cytosol] + H+ [cytosol]. D-alanine transport via proton symport, encoded by WP_075147936.1.
- ATP [cytosol] + H2O [cytosol] + Fe2+ [extracellular space] => ADP [cytosol] + Fe2+ [cytosol] + H+ [cytosol] + Phosphate [cytosol]. Iron (II) transport via ABC system, encoded by WP_075147054.1 or WP_075148638.1.
- Phosphoenolpyruvate [cytosol] + D-Fructose [extracellular space] => D-Fructose 1-phosphate [cytosol] + Pyruvate [cytosol]. D-fructose transport via PEP:Pyr PTS, encoded by WP_075147868.1 or (WP_075146865.1 and WP_075146866.1 and WP_075147868.1).
- 2 Phosphate [cytosol] + D-Glucose 1-phosphate [extracellular space] => D-Glucose 1-phosphate [cytosol] + 2 Phosphate [extracellular space]. Glucose 1 phosphate transport via phosphate antiport, no gene assigned.
- D-Galacturonate [extracellular space] + H+ [extracellular space] <=> D-Galacturonate [cytosol] + H+ [cytosol]. D-galacturonate transport via proton symport, reversible, encoded by WP_075148463.1.
- D-Glucuronate [extracellular space] + H+ [extracellular space] <=> D-Glucuronate [cytosol] + H+ [cytosol]. D-glucuronate transport via proton symport, reversible, encoded by WP_075148463.1.
- Glycine betaine [extracellular space] + H+ [extracellular space] <=> Glycine betaine [cytosol] + H+ [cytosol]. Glycine betaine transport via proton symport, reversible, encoded by WP_075146868.1.
- H+ [periplasm] + Hexadecanoate (n-C16:0) [periplasm] => H+ [cytosol] + Hexadecanoate (n-C16:0) [cytosol]. Hexadecanoate transport via proton symport, encoded by WP_075148616.1.
- ATP [cytosol] + H2O [cytosol] + L-Isoleucine [extracellular space] => ADP [cytosol] + H+ [cytosol] + L-Isoleucine [cytosol] + Phosphate [cytosol]. L-isoleucine transport via ABC system, encoded by WP_075147516.1 and WP_075147742.1 and WP_075148419.1 and WP_075148420.1 and WP_075149592.1.
- ATP [cytosol] + H2O [cytosol] + L-Leucine [extracellular space] => ADP [cytosol] + H+ [cytosol] + L-Leucine [cytosol] + Phosphate [cytosol]. L-leucine transport via ABC system, encoded by WP_075147516.1 and WP_075147742.1 and WP_075148419.1 and WP_075148420.1 and WP_075149592.1.
- Magnesium [extracellular space] => Magnesium [cytosol]. Magnesium transport in/out via permease (no H+), encoded by WP_075147007.1 or WP_075148830.1.
- ATP [cytosol] + H2O [cytosol] + Mn2+ [extracellular space] => ADP [cytosol] + H+ [cytosol] + Mn2+ [cytosol] + Phosphate [cytosol]. Manganese transport via ABC system (EC 3.6.3.35), no gene assigned.
- 4 H+ [cytosol] + Sodium [cytosol] + NADH [cytosol] + Ubiquinone-8 [cytosol] => NAD+ [cytosol] + Ubiquinol-8 [cytosol] + 3 H+ [periplasm] + Sodium [periplasm]. NADH: quinone oxidoreductas, NQR-type, encoded by WP_075147176.1 and WP_075147177.1 and WP_075147178.1 and WP_075147179.1 and WP_075147180.1 and WP_075147181.1.
- H+ [extracellular space] + Nitrate [extracellular space] => H+ [cytosol] + Nitrate [cytosol]. Nitrate transport in via proton symport, encoded by WP_075147404.1.
- H+ [periplasm] + Octadecanoate (n-C18:0) [periplasm] => H+ [cytosol] + Octadecanoate (n-C18:0) [cytosol]. Octadecanoate transport via proton symport, encoded by WP_075147099.1.
- H+ [periplasm] + Octadecenoate (n-C18:1) [periplasm] => H+ [cytosol] + Octadecenoate (n-C18:1) [cytosol]. Octadecenoate transport via proton symport, encoded by WP_075147099.1.
- ATP [cytosol] + H2O [cytosol] + Phosphate [extracellular space] => ADP [cytosol] + H+ [cytosol] + 2 Phosphate [cytosol]. Phosphate transport via ABC system (EC 3.6.3.27), encoded by WP_075149070.1.
- Quinate [extracellular space] <=> Quinate [periplasm]. QUINtex, encoded by WP_075149390.1.
- 3 H+ [cytosol] + NAD+ [cytosol] + Ferredoxin (reduced form 4:2) [cytosol] => NADH [cytosol] + 2 H+ [extracellular space] + Ferredoxin (oxidized form 4:2) [cytosol]. Ferredoxin:NAD oxidoreductase ( 2 protons traslocation), encoded by WP_075148374.1 and WP_075148375.1 and WP_075148376.1 and WP_075148377.1 and WP_075149224.1 and WP_075149225.1.
- H+ [extracellular space] + Sulfate [extracellular space] => H+ [cytosol] + Sulfate [cytosol]. Sulfate transport in via proton symport, encoded by WP_075147786.1 or WP_075148137.1 or WP_075148595.1 or WP_075149735.1.
- Sulfur [extracellular space] <=> Sulfur [cytosol]. Sulfur diffusion, spontaneous (no gene).
- ATP [cytosol] + H2O [cytosol] + Sulfate [extracellular space] => ADP [cytosol] + H+ [cytosol] + Phosphate [cytosol] + Sulfate [cytosol]. Sulfate transport via ABC system (EC 3.6.3.25), encoded by WP_075148595.1.
- Phosphoenolpyruvate [cytosol] + Trehalose [extracellular space] => Pyruvate [cytosol] + Alpha,alpha'-Trehalose 6-phosphate [cytosol]. Trehalose transport via PEP:Pyr PTS (EC 2.7.1.69), no gene assigned.
- ATP [cytosol] + H2O [cytosol] + Thiosulfate [extracellular space] => ADP [cytosol] + H+ [cytosol] + Phosphate [cytosol] + Thiosulfate [cytosol]. Thiosulfate transport via ABC system (EC 3.6.3.25), encoded by WP_075148595.1.
- H+ [extracellular space] + Urate [extracellular space] <=> H+ [cytosol] + Urate [cytosol]. Urate permease, no gene assigned.
- ATP [cytosol] + H2O [cytosol] + L-Valine [extracellular space] => ADP [cytosol] + H+ [cytosol] + Phosphate [cytosol] + L-Valine [cytosol]. L-valine transport via ABC system, encoded by WP_075147516.1 and WP_075147742.1 and WP_075148419.1 and WP_075148420.1 and WP_075149592.1.
- Zinc [cytosol] + H+ [extracellular space] + Potassium [extracellular space] => H+ [cytosol] + Potassium [cytosol] + Zinc [extracellular space]. Zinc transport out via antiport, encoded by WP_002937760.1.
- H+ [extracellular space] + Nitrite [extracellular space] <=> H+ [cytosol] + Nitrite [cytosol]. Nitrite transport in via proton symport, reversible, encoded by WP_075148748.1.
- Nitrite [cytosol] + Nitrate [extracellular space] => Nitrate [cytosol] + Nitrite [extracellular space]. Nitrate transport in via nitrite antiport, encoded by WP_075148748.1.

Subsystem: Transport